Glycerol degradation via glycerol kinase pathway in Teichococcus deserti

Class: Polyol metabolism. Proteins placed by automatic annotation (unreviewed entries).

Sub-pathway: sn-glycerol 3-phosphate from glycerol
Step 1 of 1: glycerol kinase (EC 2.7.1.30). Genes: glpK (BKE38_13320, A0A1V2H221)
  glycerol + ATP = sn-glycerol 3-phosphate + ADP + H(+) [RHEA:21644]
